Entner-Doudoroff pathway in Algibacter luteus HNIBRBA226

Genome GCF_030344935.1 (Bacteroidota); 1 of 1 orthologous groups present.

- Eda, 2-keto-3-deoxy-6-phosphogluconate aldolase (COG0800; EC 4.1.2.14): O5O44_RS08575 (WP_289193952.1, 216 aa), O5O44_RS14050 (WP_289194860.1, 222 aa)
